Guanine degradation in Klebsiella pneumoniae subsp. pneumoniae MGH 78578

Class: Purine metabolism. Proteins placed by automatic annotation (unreviewed entries).

Sub-pathway: xanthine from guanine
Step 1 of 1: guanine deaminase (EC 3.5.4.3). Genes: KPN_01791 (A6T9F1)
  guanine + H2O + H(+) = xanthine + NH4(+) [RHEA:14665]
